Protein homeostasis > ubiquitin-proteasome system > membrane-associated protein degradation > lipid droplet-associated protein degradation (LDAD) > substrate-to-CDC48 bridging factor (PUX10)
Elaeis guineensis, MapMan bin assignment (PLAZA 5.0)

Identifier: 19.2.4.4.1
Parent bin: Protein homeostasis > ubiquitin-proteasome system > membrane-associated protein degradation > lipid droplet-associated protein degradation (LDAD)

Genes assigned to this bin (2):
- p5.00_sc00016_p0164
- p5.00_sc00002_p0320
